Glyoxylate and dicarboxylate metabolism - Gemmata obscuriglobus
KEGG pathway gog00630
Organism: Gemmata obscuriglobus (Prokaryotes > Bacteria > Planctomycetota > Gemmata)
The steps and any description are KEGG's general ones. This genome's genes are matched to them by orthology.
Class: Metabolism > Carbohydrate metabolism

Glyoxylate cycle (module M00012, partly present):
Step 1: Acetyl-CoA + Oxaloacetate <=> Citrate. Citrate + CoA <=> Acetyl-CoA + H2O + Oxaloacetate (R00351, EC 2.3.3.1, 2.3.3.5). Catalysed by citrate synthase: C1280_00045; 2-methylcitrate synthase: C1280_00045, C1280_15255.
Step 2: Citrate <=> cis-Aconitate. Citrate <=> cis-Aconitate + H2O (R01325, EC 4.2.1.3). Catalysed by aconitate hydratase: acnA (C1280_21965).
Step 3: cis-Aconitate <=> Isocitrate. Isocitrate <=> cis-Aconitate + H2O (R01900, EC 4.2.1.3). Catalysed by aconitate hydratase: acnA.
Step 4: Isocitrate => Glyoxylate. Reaction R00479. No gene is listed for this step.
Step 5: Acetyl-CoA + Glyoxylate => (S)-Malate. Reaction R00472 or R00473 then R10612. No gene is listed for this step.
Step 6: (S)-Malate <=> Oxaloacetate. (S)-Malate + NAD+ <=> Oxaloacetate + NADH + H+ (R00342, EC 1.1.1.37). Catalysed by malate dehydrogenase: C1280_12670.

Further reactions:
* Acetyl-CoA => Acetoacetyl-CoA. 2 Acetyl-CoA <=> CoA + Acetoacetyl-CoA (R00238, EC 2.3.1.9). Catalysed by acetyl-CoA C-acetyltransferase: C1280_04310.
* (R)-3-Hydroxybutanoyl-CoA => Crotonoyl-CoA. (R)-3-Hydroxybutanoyl-CoA <=> Crotonoyl-CoA + H2O (R03027, EC 4.2.1.55). Catalysed by 3-hydroxybutyryl-CoA dehydratase: C1280_25405.
* 2-Phosphoglycolate => Glycolate. 2-Phosphoglycolate + H2O <=> Glycolate + Orthophosphate (R01334, EC 3.1.3.18). Catalysed by phosphoglycolate phosphatase: C1280_01385, C1280_29575.
* Glycolate + Oxygen <=> Glyoxylate + Hydrogen peroxide (R00475, EC 1.1.3.15). Catalysed by glycolate dehydrogenase FAD-linked subunit: C1280_19540; glycolate dehydrogenase FAD-binding subunit: C1280_23085; glycolate dehydrogenase iron-sulfur subunit: C1280_23090.
* Hydrogen peroxide => Oxygen. 2 Hydrogen peroxide <=> Oxygen + 2 H2O (R00009, EC 1.11.1.6). Catalysed by catalase: C1280_04965, C1280_34665.
* Glyoxylate + L-Glutamate => 2-Oxoglutarate + Glycine. Glycine + 2-Oxoglutarate <=> Glyoxylate + L-Glutamate (R00372, EC 2.6.1.44, 2.6.1.-). Catalysed by alanine-glyoxylate transaminase / serine-glyoxylate transaminase / serine-pyruvate transaminase: C1280_14580; 2-aminoadipate transaminase: C1280_04940.
* Glyoxylate => Glycine. L-Alanine + Glyoxylate <=> Pyruvate + Glycine (R00369, EC 2.6.1.44, 2.6.1.-). Catalysed by alanine-glyoxylate transaminase / serine-glyoxylate transaminase / serine-pyruvate transaminase: C1280_14580; 2-aminoadipate transaminase: C1280_04940.
* Glycine => L-Serine. 5,10-Methylenetetrahydrofolate + Glycine + H2O <=> Tetrahydrofolate + L-Serine (R00945, EC 2.1.2.1). Catalysed by glycine hydroxymethyltransferase: glyA (C1280_16255).
* L-Serine + Glyoxylate <=> Hydroxypyruvate + Glycine (R00588, EC 2.6.1.45). Catalysed by alanine-glyoxylate transaminase / serine-glyoxylate transaminase / serine-pyruvate transaminase: C1280_14580.
* Hydroxypyruvate => D-Glycerate. D-Glycerate + NAD+ <=> Hydroxypyruvate + NADH + H+ (R01388, EC 1.1.1.26). Catalysed by glyoxylate reductase: C1280_30115.
* Glycine => Ammonia. Glycine + Tetrahydrofolate + NAD+ <=> 5,10-Methylenetetrahydrofolate + Ammonia + CO2 + NADH + H+ (R01221, EC 1.4.1.27). Catalysed by glycine cleavage system P protein (glycine dehydrogenase) subunit 1: C1280_04095; glycine cleavage system P protein (glycine dehydrogenase) subunit 2: C1280_04075; dihydrolipoyl dehydrogenase: lpdA (C1280_32540), lpdA (C1280_37035); glycine cleavage system T protein (aminomethyltransferase): gcvT (C1280_04105); glycine cleavage system H protein: gcvH (C1280_04100), C1280_15475.
* Oxalate => Formate. Oxalate <=> Formate + CO2 (R00522, EC 4.1.1.2). Catalysed by oxalate decarboxylase: C1280_34625.
* Formate <=> CO2. Formate + NAD+ <=> H+ + CO2 + NADH (R00519, EC 1.17.1.9). Catalysed by formate dehydrogenase major subunit: C1280_13150, fdnG (C1280_13155); formate dehydrogenase iron-sulfur subunit: C1280_13160; formate dehydrogenase beta subunit: C1280_23995.
* Glycolate => Glyoxylate. Glycolate + Acceptor <=> Glyoxylate + Reduced acceptor (R00476, EC 1.1.99.14). Catalysed by glycolate dehydrogenase FAD-linked subunit: C1280_19540; glycolate dehydrogenase FAD-binding subunit: C1280_23085; glycolate dehydrogenase iron-sulfur subunit: C1280_23090.
* Glycolate <=> Glyoxylate. Glycolate + NAD+ <=> Glyoxylate + NADH + H+ (R00717, EC 1.1.1.26). Catalysed by glyoxylate reductase: C1280_30115.
* L-Glutamate => L-Glutamine. ATP + L-Glutamate + Ammonia <=> ADP + Orthophosphate + L-Glutamine (R00253, EC 6.3.1.2). Catalysed by glutamine synthetase: glnA (C1280_29050), C1280_30290.
* L-Glutamine + 2-Oxoglutarate => L-Glutamate. 2 L-Glutamate + 2 Oxidized ferredoxin <=> L-Glutamine + 2-Oxoglutarate + 2 Reduced ferredoxin + 2 H+ (R00021, EC 1.4.7.1). Catalysed by glutamate synthase (ferredoxin): C1280_01440.
* D-Glycerate => 2-Phospho-D-glycerate. D-Glycerate + ATP <=> 2-Phospho-D-glycerate + ADP (R08572, EC 2.7.1.165). Catalysed by glycerate 2-kinase: C1280_12975.
* Acetate => Acetyl-CoA. ATP + Acetate + CoA <=> AMP + Diphosphate + Acetyl-CoA (R00235, EC 6.2.1.1). Catalysed by acetyl-CoA synthetase: acs (C1280_09875).
* 4-Hydroxy-2-oxoglutarate <=> Pyruvate + Glyoxylate (R00470, EC 4.1.3.42). Catalysed by 2-dehydro-3-deoxyphosphogluconate aldolase / (4S)-4-hydroxy-2-oxoglutarate aldolase: C1280_19800.
* N-Formylderivatives => Formate. 10-Formyltetrahydrofolate + H2O <=> Formate + Tetrahydrofolate (R00944, EC 3.5.1.10). Catalysed by formyltetrahydrofolate deformylase: purU (C1280_20160).
* meso-Tartaric acid <=> 2-Hydroxy-3-oxosuccinate. meso-Tartaric acid + NAD+ <=> 2-Hydroxy-3-oxosuccinate + NADH + H+ (R02545, EC 1.1.1.93). Catalysed by tartrate dehydrogenase/decarboxylase / D-malate dehydrogenase: C1280_33005.
* (R,R)-Tartaric acid <=> 2-Hydroxy-3-oxosuccinate. (R,R)-Tartaric acid + NAD+ <=> 2-Hydroxy-3-oxosuccinate + NADH + H+ (R06180, EC 1.1.1.93). Catalysed by tartrate dehydrogenase/decarboxylase / D-malate dehydrogenase: C1280_33005.

Compounds on the reference map, across all species:
Oxygen; CO2; Ammonia; Pyruvate; Acetyl-CoA; L-Glutamate; 2-Oxoglutarate; Hydrogen peroxide; Acetate; Oxaloacetate; Glycine; Succinate; Glyoxylate; Formate; L-Glutamine; L-Serine; Succinyl-CoA; Propanoyl-CoA; Glycerone phosphate; Butanoyl-CoA; (S)-Malate; Citrate; Glycolate; Hydroxypyruvate; 3-Phospho-D-glycerate; Oxalate; D-Glycerate; Glycolaldehyde; Isocitrate; Oxalyl-CoA; Acetoacetyl-CoA; cis-Aconitate; meso-Tartaric acid; 2-Phospho-D-glycerate; (S)-Methylmalonyl-CoA; Formyl-CoA; Crotonoyl-CoA; Pentanoyl-CoA; (R,R)-Tartaric acid; Dihydroxyfumarate; 2-Phosphoglycolate; 4-Hydroxy-2-oxoglutarate; 2-Hydroxy-3-oxopropanoate; D-Ribulose 1,5-bisphosphate; (R)-Methylmalonyl-CoA; Ethylene glycol; Mesaconate; 3-Ethylmalate; 3-Oxalomalate; 3-Propylmalate; Formyl phosphate; 2-Hydroxy-3-oxoadipate; 2-Hydroxy-3-oxosuccinate; trans-2,3-Epoxysuccinate; (R)-3-Hydroxybutanoyl-CoA; L-threo-3-Methylaspartate; L-Malyl-CoA; L-erythro-3-Methylmalyl-CoA; 2-Methylfumaryl-CoA; N-Formylderivatives; (2S)-Ethylmalonyl-CoA; (2S)-Methylsuccinyl-CoA; (2R)-Ethylmalonyl-CoA; D-Ribulose 1-phosphate

Modules complete in this genome:
* Glycine cleavage system (M00621)

Related pathways:
* Glycolysis / Gluconeogenesis; Citrate cycle (TCA cycle); Pentose phosphate pathway; Ascorbate and aldarate metabolism; Fatty acid degradation; Purine metabolism; Alanine, aspartate and glutamate metabolism; Glycine, serine and threonine metabolism; Pyruvate metabolism; Carbon fixation by Calvin cycle; Vitamin B6 metabolism; Nitrogen metabolism
